MapMan bin: Protein homeostasis > ubiquitin-proteasome system > ubiquitin-fold protein conjugation > ubiquitin conjugation (ubiquitylation) > ubiquitin-ligase E3 activities > RING-domain E3 ligase activities > E3 ubiquitin ligase (FLY)
Species: Gossypium hirsutum
Database: MapMan bin assignment (PLAZA 5.0)
Identifier: 19.2.2.1.4.3.8
Parent bin: Protein homeostasis > ubiquitin-proteasome system > ubiquitin-fold protein conjugation > ubiquitin conjugation (ubiquitylation) > ubiquitin-ligase E3 activities > RING-domain E3 ligase activities

Genes assigned to this bin (2):
- Gohir.D02G178700
- Gohir.A03G155600
